A KEGG organism pathway
Organism: Deefgea piscis (Prokaryotes > Bacteria > Betaproteobacteria > Deefgea)
Derived from the reference map by orthology, which does not show that the pathway is active here.

Reactions:
L-Tyrosine <=> 3-(4-Hydroxyphenyl)pyruvate. L-Tyrosine + 2-Oxoglutarate <=> 3-(4-Hydroxyphenyl)pyruvate + L-Glutamate (R00734, EC 2.6.1.57, 2.6.1.9). Catalysed by histidinol-phosphate aminotransferase: HQN60_00755, HQN60_02595; aromatic-amino-acid transaminase: HQN60_03225.
Prephenate => 3-(4-Hydroxyphenyl)pyruvate. Prephenate + NAD+ <=> 3-(4-Hydroxyphenyl)pyruvate + CO2 + NADH + H+ (R01728, EC 1.3.1.12). Catalysed by prephenate dehydrogenase: HQN60_13425.

This pathway is Novobiocin biosynthesis - Deefgea piscis.
KEGG pathway dee00401
Class: Metabolism > Biosynthesis of other secondary metabolites
